One subsystem of EMBL GEMs Thalassospira mesophila JCM 18969, a genome-scale metabolic model of Thalassospira mesophila JCM 18969: 20 reactions and 27 genes.
The model file names no subsystems; reactions are grouped by the subsystem or pathway that their identifiers have in BiGG, VMH, KEGG or MetaCyc, so a group may be only a fragment of its pathway.

1. Alcohol dehydrogenase (ethanol, NADP), EC 1.1.1.1, 1.1.1.184, 1.1.1.2
   Ethanol + NADP+ ⇌ Acetaldehyde + H+ + NADPH  (cytosol)
   Genes: WP_085581597.1 or WP_085585782.1

2. Enolase, EC 4.2.1.11
   D-Glycerate 2-phosphate ⇌ H2O + Phosphoenolpyruvate  (cytosol)
   Genes: WP_085583249.1

3. Pyruvate kinase, EC 2.7.1.40
   ADP + H+ + Phosphoenolpyruvate → ATP + Pyruvate  (cytosol)
   Genes: WP_085581521.1 or WP_085583998.1

4. L-lactate dehydrogenase, EC 1.1.1.27
   L-Lactate + NAD+ ⇌ H+ + NADH + Pyruvate  (cytosol)
   Genes: WP_085583742.1

5. Glucose 6 phosphate isomerase, EC 5.3.1.9
   Beta D glucose 6 phosphate ⇌ D-Fructose 6-phosphate  (cytosol)
   Genes: WP_085583395.1

6. Phosphofructokinase, EC 2.7.1.11
   ATP + D-Fructose 6-phosphate → ADP + D-Fructose 1,6-bisphosphate + H+  (cytosol)
   Genes: WP_085582152.1

7. Fructose-bisphosphate aldolase, EC 4.1.2.13
   D-Fructose 1,6-bisphosphate ⇌ Dihydroxyacetone phosphate + Glyceraldehyde 3-phosphate  (cytosol)
   Genes: WP_085582971.1

8. Triose-phosphate isomerase, EC 5.3.1.1
   Dihydroxyacetone phosphate ⇌ Glyceraldehyde 3-phosphate  (cytosol)
   Genes: WP_085580176.1 or WP_085583257.1

9. Glyceraldehyde-3-phosphate dehydrogenase, EC 1.2.1.59
   Glyceraldehyde 3-phosphate + NAD+ + Phosphate ⇌ 3-Phospho-D-glyceroyl phosphate + H+ + NADH  (cytosol)
   Genes: WP_085582039.1

10. Glyceraldehyde-3-phosphate dehydrogenase (NAD(P)+) (phosphorylating), EC 1.2.1.59
   3-Phospho-D-glyceroyl phosphate + H+ + NADPH → Glyceraldehyde 3-phosphate + NADP+ + Phosphate  (cytosol)
   Genes: WP_085582039.1

11. Phosphoglycerate kinase, EC 2.7.2.3
   3-Phospho-D-glycerate + ATP ⇌ 3-Phospho-D-glyceroyl phosphate + ADP  (cytosol)
   Genes: WP_085580176.1

12. Fructose-bisphosphatase, EC 3.1.3.11
   D-Fructose 1,6-bisphosphate + H2O → D-Fructose 6-phosphate + Phosphate  (cytosol)
   Genes: WP_085581589.1 or WP_085583082.1

13. Glucose-6-phosphate isomerase, EC 5.3.1.9
   D-Glucose 6-phosphate ⇌ D-Fructose 6-phosphate  (cytosol)
   Genes: WP_085583395.1

14. Glycine-cleavage complex, EC 1.8.1.4
   NAD+ + Dihydrolipolprotein → H+ + NADH + Lipoylprotein  (cytosol)
   Genes: WP_085584566.1

15. Hexokinase (D-glucose:ATP), EC 2.7.1.2
   ATP + D-Glucose → ADP + D-Glucose 6-phosphate + H+  (cytosol)
   Genes: WP_085582261.1 or WP_085582777.1 or WP_085584645.1 or WP_085585308.1 or WP_085585362.1

16. PEPCK re, EC 4.1.1.32
   GTP + Oxaloacetate → CO2 + GDP + Phosphoenolpyruvate  (cytosol)
   Genes: WP_085584536.1

17. Phosphoglycerate mutase, EC 5.4.2.12
   D-Glycerate 2-phosphate ⇌ 3-Phospho-D-glycerate  (cytosol)
   Genes: WP_085578311.1 or WP_085580201.1 or WP_085581437.1

18. Glycogen phosphorylase
   Glycogen + Phosphate → D-Glucose 1-phosphate  (cytosol)

19. Glucose-1-phosphate adenylyltransferase, EC 2.7.7.27
   ATP + D-Glucose 1-phosphate + H+ → ADPglucose + Diphosphate  (cytosol)
   Genes: WP_085584072.1

20. Glycogen synthase (ADPGlc), EC 2.4.1.21
   ADPglucose → ADP + Glycogen + H+  (cytosol)
   Genes: WP_085578772.1 or WP_085581791.1

Genes: WP_085581597.1, WP_085585782.1, WP_085583249.1, WP_085582971.1, WP_085581589.1, WP_085583082.1, WP_085583395.1, WP_085582039.1, WP_085584566.1, WP_085578772.1, WP_085581791.1, WP_085584072.1, WP_085582261.1, WP_085582777.1, WP_085584645.1, WP_085585308.1, WP_085585362.1, WP_085583742.1, WP_085584536.1, WP_085582152.1, WP_085580176.1, WP_085578311.1, WP_085580201.1, WP_085581437.1, WP_085581521.1, WP_085583998.1, WP_085583257.1

Subsystem: Glycolysis / Gluconeogenesis